Pathway: RNA polymerase - Pseudomonas fulva
KEGG pathway pfv03020
Organism: Pseudomonas fulva (Prokaryotes > Bacteria > other Gammaproteobacteria > Pseudomonas)
Genes are placed on KEGG's reference pathway by orthology. The organism may not use every step.
Class: Genetic Information Processing > Transcription

## Genes
- Psefu_0633: DNA-directed RNA polymerase subunit beta [K03043; EC 2.7.7.6]
- Psefu_0634: DNA-directed RNA polymerase subunit beta' [K03046; EC 2.7.7.6]
- Psefu_0665: DNA-directed RNA polymerase subunit alpha [K03040; EC 2.7.7.6]
- Psefu_0291: DNA-directed RNA polymerase subunit omega [K03060; EC 2.7.7.6]
